Organism: Mus musculus
Source: Rat Genome Database disease ontology annotations
Evidence codes: ISO sequence orthology

Genes annotated directly (1):
- Nnt (nicotinamide nucleotide transhydrogenase): ISO from OMIM; ISO from ClinVar PMID:25741868

Disease: glucocorticoid deficiency 4 with or without mineralocorticoid deficiency
A familial glucocorticoid deficiency that has material basis in homozygous or compound heterozygous mutation in the NNT gene on chromosome 5p12.
Identifier: DOID:0061243
Synonyms: GCCD4; Glucocorticoid Deficiency 4
Parent terms: is a autosomal recessive disease; is a familial glucocorticoid deficiency; is a Adrenal Insufficiency
